Pathway: Valine, leucine and isoleucine biosynthesis - Lysinibacillus macroides
KEGG pathway lmac00290
Organism: Lysinibacillus macroides (Prokaryotes > Bacteria > Bacilli > Lysinibacillus)
Derived from the reference map by orthology, which does not show that the pathway is active here.
Class: Metabolism > Amino acid metabolism

[Leucine biosynthesis, 2-oxoisovalerate => 2-oxoisocaproate (module M00432, complete in this genome)]
(1) 3-Methyl-2-oxobutanoic acid + Acetyl-CoA => alpha-Isopropylmalate. alpha-Isopropylmalate + CoA <=> Acetyl-CoA + 3-Methyl-2-oxobutanoic acid + H2O (R01213, EC 2.3.3.13). Catalysed by 2-isopropylmalate synthase: I6G82_21125.
(2) alpha-Isopropylmalate <=> (2R,3S)-3-Isopropylmalate. alpha-Isopropylmalate <=> 2-Isopropylmaleate + H2O (R03968, EC 4.2.1.33). Catalysed by 3-isopropylmalate/(R)-2-methylmalate dehydratase large subunit: leuC (I6G82_06155); 3-isopropylmalate/(R)-2-methylmalate dehydratase small subunit: leuD (I6G82_06160). Then: (2R,3S)-3-Isopropylmalate <=> 2-Isopropylmaleate + H2O (R04001, EC 4.2.1.33). Catalysed by 3-isopropylmalate/(R)-2-methylmalate dehydratase large subunit: leuC; 3-isopropylmalate/(R)-2-methylmalate dehydratase small subunit: leuD.
(3) (2R,3S)-3-Isopropylmalate => 4-Methyl-2-oxopentanoate. (2R,3S)-3-Isopropylmalate + NAD+ <=> (2S)-2-Isopropyl-3-oxosuccinate + NADH + H+ (R04426, EC 1.1.1.85). Catalysed by 3-isopropylmalate dehydrogenase: leuB (I6G82_06150). Then: 4-Methyl-2-oxopentanoate + CO2 <=> (2S)-2-Isopropyl-3-oxosuccinate (R01652). Non-enzymatic.

[Valine/isoleucine biosynthesis, pyruvate => valine / 2-oxobutanoate => isoleucine (module M00019, partly present)]
(1) Pyruvate => (S)-2-Acetolactate. (S)-2-Acetolactate + CO2 <=> 2 Pyruvate (R00226, EC 2.2.1.6). Catalysed by acetolactate synthase I/II/III large subunit: ilvB (I6G82_06135); acetolactate synthase I/III small subunit: ilvN (I6G82_06140).
(2) (S)-2-Acetolactate <=> 3-Hydroxy-3-methyl-2-oxobutanoic acid (R05071, EC 1.1.1.86). Catalysed by ketol-acid reductoisomerase: ilvC (I6G82_06145).
(3) 3-Hydroxy-3-methyl-2-oxobutanoic acid <=> (R)-2,3-Dihydroxy-3-methylbutanoate. (R)-2,3-Dihydroxy-3-methylbutanoate + NADP+ <=> 3-Hydroxy-3-methyl-2-oxobutanoic acid + NADPH + H+ (R04440, EC 1.1.1.86). Catalysed by ketol-acid reductoisomerase: ilvC.
- Alternative to steps 2-3: (S)-2-Acetolactate => (R)-2,3-Dihydroxy-3-methylbutanoate. (R)-2,3-Dihydroxy-3-methylbutanoate + NADP+ <=> (S)-2-Acetolactate + NADPH + H+ (R04439, EC 1.1.1.86). Catalysed by ketol-acid reductoisomerase: ilvC.
(4) (R)-2,3-Dihydroxy-3-methylbutanoate => 3-Methyl-2-oxobutanoic acid. (R)-2,3-Dihydroxy-3-methylbutanoate <=> 3-Methyl-2-oxobutanoic acid + H2O (R04441, EC 4.2.1.9). Catalysed by dihydroxy-acid dehydratase: ilvD (I6G82_06130).
(5) 3-Methyl-2-oxobutanoic acid => L-Valine. Reaction R01214. No gene is listed for this step.
(6) New starting compound: 2-Oxobutanoate => (S)-2-Aceto-2-hydroxybutanoate. Pyruvate + 2-Oxobutanoate <=> (S)-2-Aceto-2-hydroxybutanoate + CO2 (R08648, EC 2.2.1.6). Catalysed by acetolactate synthase I/II/III large subunit: ilvB; acetolactate synthase I/III small subunit: ilvN.
(7) (S)-2-Aceto-2-hydroxybutanoate <=> (R)-3-Hydroxy-3-methyl-2-oxopentanoate (R05069, EC 1.1.1.86). Catalysed by ketol-acid reductoisomerase: ilvC.
(8) (R)-3-Hydroxy-3-methyl-2-oxopentanoate <=> (R)-2,3-Dihydroxy-3-methylpentanoate. (R)-2,3-Dihydroxy-3-methylpentanoate + NADP+ <=> (R)-3-Hydroxy-3-methyl-2-oxopentanoate + NADPH + H+ (R05068, EC 1.1.1.86). Catalysed by ketol-acid reductoisomerase: ilvC.
(9) (R)-2,3-Dihydroxy-3-methylpentanoate => (S)-3-Methyl-2-oxopentanoic acid. (R)-2,3-Dihydroxy-3-methylpentanoate <=> (S)-3-Methyl-2-oxopentanoic acid + H2O (R05070, EC 4.2.1.9). Catalysed by dihydroxy-acid dehydratase: ilvD.
(10) (S)-3-Methyl-2-oxopentanoic acid => L-Isoleucine. Reaction R02199. No gene is listed for this step.

[Isoleucine biosynthesis, pyruvate => 2-oxobutanoate (module M00535, partly present)]
(1) Pyruvate => (R)-2-Methylmalate. Reaction R07399. No gene is listed for this step.
(2) (R)-2-Methylmalate => 2-Methylmaleate. (R)-2-Methylmalate <=> 2-Methylmaleate + H2O (R03896, EC 4.2.1.35). Catalysed by 3-isopropylmalate/(R)-2-methylmalate dehydratase large subunit: leuC; 3-isopropylmalate/(R)-2-methylmalate dehydratase small subunit: leuD.
(3) 2-Methylmaleate => D-erythro-3-Methylmalate. 2-Methylmaleate + H2O <=> D-erythro-3-Methylmalate (R03898, EC 4.2.1.35). Catalysed by 3-isopropylmalate/(R)-2-methylmalate dehydratase large subunit: leuC; 3-isopropylmalate/(R)-2-methylmalate dehydratase small subunit: leuD.
(4) D-erythro-3-Methylmalate => 2-Oxobutanoate. 2-Oxobutanoate + CO2 + NADH + H+ <=> D-erythro-3-Methylmalate + NAD+ (R00994, EC 1.1.1.85). Catalysed by 3-isopropylmalate dehydrogenase: leuB.

[Further reactions]
- L-Threonine => 2-Oxobutanoate. L-Threonine <=> 2-Oxobutanoate + Ammonia (R00996, EC 4.3.1.19). Catalysed by threonine dehydratase: ilvA (I6G82_15940).
- 3-Methyl-2-oxobutanoic acid => L-Valine. L-Valine + H2O + NAD+ <=> 3-Methyl-2-oxobutanoic acid + Ammonia + NADH + H+ (R01434, EC 1.4.1.9). Catalysed by leucine dehydrogenase: I6G82_05555.
- (S)-3-Methyl-2-oxopentanoic acid => L-Isoleucine. L-Isoleucine + NAD+ + H2O <=> (S)-3-Methyl-2-oxopentanoic acid + Ammonia + NADH + H+ (R02196, EC 1.4.1.9). Catalysed by leucine dehydrogenase: I6G82_05555.
- L-Leucine <=> 4-Methyl-2-oxopentanoate. L-Leucine + H2O + NAD+ <=> 4-Methyl-2-oxopentanoate + Ammonia + NADH + H+ (R01088, EC 1.4.1.9). Catalysed by leucine dehydrogenase: I6G82_05555.

[Modules complete in this genome]
- Leucine biosynthesis, 2-oxoisovalerate => 2-oxoisocaproate (M00432)
